Metabolism and Physiological Effects of Creatine (PW124632)

Organism: Homo sapiens
Category: Metabolic

Reactions among these elements
1. L-Arginine + Glycine <=> Ornithine + Guanidoacetic acid; enzyme: Glycine amidinotransferase, mitochondrial (GATM)
2. S-Adenosylmethionine + Guanidoacetic acid => S-Adenosylhomocysteine + Creatine; enzyme: Guanidinoacetate N-methyltransferase (GAMT)
3. Guanidoacetic acid + S-Adenosylhomocysteine => S-Adenosylmethionine + Creatine; enzyme: Guanidinoacetate N-methyltransferase (GAMT)

Proteins
Y+L amino acid transporter 2 (SLC7A6, Q92536); Sodium- and chloride-dependent creatine transporter 1 (SLC6A8, P48029); Glycine amidinotransferase, mitochondrial (GATM, P50440); Guanidinoacetate N-methyltransferase (GAMT, Q14353)

Compounds and other labels in the diagram
Apoptosis; Creatine; Glycine; Guanidoacetic acid; L-Arginine; Liver; Ornithine; Protein; S-Adenosylhomocysteine; S-Adenosylmethionine

Description
Creatine is a nitrogenous low-molecular-weight water-soluble organic acid mostly stored in muscle. Mammals get creatine from their diet - meat, fish, and supplements contain L-arginine (an essential amino acid), among other amino acids such as glycine and S-adenosyl-L-methionine, which are involved in energy transfer via phosphocreatine. These can be metabolized to creatine before excretion through the kidney. After arginine enters the body, it is absorbed in the intestinal epithelium to the bloodstream and transported to the liver via an amino acid transporter where it undergoes two metabolic reactions. First, arginine is used to form guanidinoacetic acid in a reaction catalysed by glycine amidinotransferase, then that product undergoes a reaction catalysed by guanidinoacetate N-methyltransferase to form creatine. Creatine then exits the hepatocyte and enters the blood via a sodium- and chloride-dependent creatine transporter; here, it can induce systemic oxidative stress and lead to the toxic effect of cell death.

References
PMID 23493302, PMID 25531673